Pathway: ABC transporters - Lolium perenne (perennial ryegrass)
KEGG pathway lper02010
Organism: Lolium perenne (perennial ryegrass) (Eukaryotes > Plants > Monocots > Grass family)
Projected from a reference pathway through KEGG orthologs, so not all of it need apply to this organism.
Class: Environmental Information Processing > Membrane transport

## Genes
  127333616: ABC transporter B family member 28 [K05657]
  127295933: ABC transporter B family member 20-like [K05658; EC 7.6.2.2]
  127296099: ABC transporter B family member 11-like [K05658; EC 7.6.2.2]
  127301356: ABC transporter B family member 19-like [K05658; EC 7.6.2.2]
  127306595: ABC transporter B family member 10-like [K05658; EC 7.6.2.2]
  127307450: ABC transporter B family member 11-like [K05658; EC 7.6.2.2]
  127307936: ABC transporter B family member 10-like [K05658; EC 7.6.2.2]
  127308207: putative multidrug resistance protein [K05658; EC 7.6.2.2]
  127315715: ABC transporter B family member 14-like [K05658; EC 7.6.2.2]
  127317497: LOW QUALITY PROTEIN: ABC transporter B family member 5-like [K05658; EC 7.6.2.2]
  127321594: ABC transporter B family member 5-like isoform X1 [K05658; EC 7.6.2.2]
  127323771: ABC transporter B family member 1 [K05658; EC 7.6.2.2]
  127327418: ABC transporter B family member 5-like [K05658; EC 7.6.2.2]
  127327419: ABC transporter B family member 9-like [K05658; EC 7.6.2.2]
  127335111: ABC transporter B family member 19-like [K05658; EC 7.6.2.2]
  127335289: putative multidrug resistance protein [K05658; EC 7.6.2.2]
  127336950: ABC transporter B family member 19-like [K05658; EC 7.6.2.2]
  127342599: ABC transporter B family member 21 [K05658; EC 7.6.2.2]
  127343459: ABC transporter B family member 4-like isoform X1 [K05658; EC 7.6.2.2]
  127343460: ABC transporter B family member 9-like isoform X1 [K05658; EC 7.6.2.2]
  127343468: ABC transporter B family member 4-like [K05658; EC 7.6.2.2]
  127343469: ABC transporter B family member 4-like [K05658; EC 7.6.2.2]
  127343648: putative ABC transporter B family member 8 [K05658; EC 7.6.2.2]
  127346135: ABC transporter B family member 20-like [K05658; EC 7.6.2.2]
  139829683: ABC transporter B family member 3-like [K05658; EC 7.6.2.2]
  127294943: ABC transporter B family member 25, mitochondrial [K05662]
  127317455: ABC transporter B family member 25, mitochondrial [K05662]
  127295488: ABC transporter C family member 8-like [K05665; EC 7.6.2.3]
  127317939: ABC transporter C family member 13 isoform X1 [K05674]
  127294178: ABC transporter G family member 25 [K05681]
  127295917: ABC transporter G family member 5-like [K05681]
  127296537: ABC transporter G family member 12 [K05681]
  127296780: ABC transporter G family member 22 isoform X1 [K05681]
  127301951: ABC transporter G family member 1 [K05681]
  127302066: ABC transporter G family member 11 [K05681]
  127302618: ABC transporter G family member 5-like [K05681]
  127303940: ABC transporter G family member STR [K05681]
  127311830: ABC transporter G family member 26 [K05681]
  127313911: ABC transporter G family member 4-like [K05681]
  127314706: ABC transporter G family member 14 [K05681]
  127322141: ABC transporter G family member 5-like [K05681]
  127335686: ABC transporter G family member 11 [K05681]
  127340880: ABC transporter G family member 7 [K05681]
  127342943: ABC transporter G family member 10 [K05681]
  127343523: ABC transporter G family member STR2 [K05681]
  139831201: ABC transporter G family member 23 [K05681]
  127294636: ABC transporter G family member 50 isoform X1 [K08711]
  127297627: ABC transporter G family member 48 isoform X2 [K08711]
  127298475: ABC transporter G family member 37 [K08711]
  127300226: ABC transporter G family member 41 isoform X1 [K08711]
  127300227: ABC transporter G family member 41 [K08711]
  127300231: ABC transporter G family member 41 isoform X1 [K08711]
  127300894: LOW QUALITY PROTEIN: ABC transporter G family member 44 [K08711]
  127300895: ABC transporter G family member 44 [K08711]
  127302946: ABC transporter G family member 36 [K08711]
  127307690: ABC transporter G family member 39 isoform X2 [K08711]
  127312718: ABC transporter G family member 36 isoform X1 [K08711]
  127313129: ABC transporter G family member 42 [K08711]
  127316459: ABC transporter G family member 45 [K08711]
  127317540: ABC transporter G family member 48 [K08711]
  127327268: ABC transporter G family member 48 [K08711]
  127327691: ABC transporter G family member 48 [K08711]
  127327692: ABC transporter G family member 48-like [K08711]
  127334198: ABC transporter G family member 41 [K08711]
  127341710: ABC transporter G family member 31 [K08711]
  127342437: ABC transporter G family member 48 [K08711]
  127342890: ABC transporter G family member 36 [K08711]
  127342893: ABC transporter G family member 37 [K08711]
  127343650: ABC transporter G family member 38 [K08711]
  127346326: ABC transporter G family member 53 [K08711]
  127342101: ABC transporter D family member 1-like [K25819; EC 7.6.2.4]
  127346039: ABC transporter D family member 1-like [K25819; EC 7.6.2.4]
